Cell wall organisation > sporopollenin > biosynthesis > transcriptional regulator (MS1)
Lactuca sativa, MapMan bin assignment (PLAZA 5.0)

Identifier: 21.8.1.1
Parent bin: Cell wall organisation > sporopollenin > biosynthesis

Genes assigned to this bin (1):
- Lsat_1_v5_gn_8_34381
